Glycine, serine and threonine metabolism - Thalassovita gelatinovora
KEGG pathway tgl00260
Organism: Thalassovita gelatinovora (Prokaryotes > Bacteria > Alphaproteobacteria > Thalassovita)
Derived from the reference map by orthology, which does not show that the pathway is active here.
Class: Metabolism > Amino acid metabolism

Ectoine biosynthesis, aspartate => ectoine (module M00033, complete in this genome)
1) L-Aspartate => 4-Phospho-L-aspartate. ATP + L-Aspartate <=> ADP + 4-Phospho-L-aspartate (R00480, EC 2.7.2.4). Catalysed by aspartate kinase: HFZ77_04645, HFZ77_07250.
2) 4-Phospho-L-aspartate => L-Aspartate 4-semialdehyde. L-Aspartate 4-semialdehyde + Orthophosphate + NADP+ <=> 4-Phospho-L-aspartate + NADPH + H+ (R02291, EC 1.2.1.11). Catalysed by aspartate-semialdehyde dehydrogenase: HFZ77_09700.
3) L-Aspartate 4-semialdehyde => L-2,4-Diaminobutanoate. L-Glutamate + L-Aspartate 4-semialdehyde <=> 2-Oxoglutarate + L-2,4-Diaminobutanoate (R06977, EC 2.6.1.76). Catalysed by diaminobutyrate-2-oxoglutarate transaminase: ectB (HFZ77_04635); L-2,4-diaminobutyrate transaminase: HFZ77_07705.
4) L-2,4-Diaminobutanoate => N(gamma)-Acetyldiaminobutyrate. L-2,4-Diaminobutanoate + Acetyl-CoA <=> N(gamma)-Acetyldiaminobutyrate + CoA (R06978, EC 2.3.1.178). Catalysed by L-2,4-diaminobutyric acid acetyltransferase: ectA (HFZ77_04630).
5) N(gamma)-Acetyldiaminobutyrate => Ectoine. N(gamma)-Acetyldiaminobutyrate <=> H2O + Ectoine (R06979, EC 4.2.1.108). Catalysed by L-ectoine synthase: HFZ77_04640.

Serine biosynthesis, glycerate-3P => serine (module M00020, complete in this genome)
1) 3-Phospho-D-glycerate <=> 3-Phosphonooxypyruvate. 3-Phospho-D-glycerate + NAD+ <=> 3-Phosphonooxypyruvate + NADH + H+ (R01513, EC 1.1.1.95). Catalysed by D-3-phosphoglycerate dehydrogenase / 2-oxoglutarate reductase: HFZ77_12525.
2) 3-Phosphonooxypyruvate <=> O-Phospho-L-serine. O-Phospho-L-serine + 2-Oxoglutarate <=> 3-Phosphonooxypyruvate + L-Glutamate (R04173, EC 2.6.1.52). Catalysed by phosphoserine aminotransferase: HFZ77_12520.
3) O-Phospho-L-serine => L-Serine. O-Phospho-L-serine + H2O <=> L-Serine + Orthophosphate (R00582, EC 3.1.3.3). Catalysed by phosphoserine phosphatase: serB (HFZ77_12515).

Betaine biosynthesis, choline => betaine (module M00555, complete in this genome)
1) Choline => Betaine aldehyde. Choline + Acceptor <=> Betaine aldehyde + Reduced acceptor (R01025, EC 1.1.99.1). Catalysed by choline dehydrogenase: betA (HFZ77_06985).
2) Betaine aldehyde => Betaine. Betaine aldehyde + NAD+ + H2O <=> Betaine + NADH + 2 H+ (R02565, EC 1.2.1.8). Catalysed by betaine-aldehyde dehydrogenase: betB (HFZ77_06990). Alternatively: Betaine aldehyde + NADP+ + H2O <=> Betaine + NADPH + 2 H+ (R02566, EC 1.2.1.8). Catalysed by betaine-aldehyde dehydrogenase: betB.

Glycine cleavage system (module M00621, complete in this genome)
1) Glycine + Lipoylprotein <=> [Protein]-S8-aminomethyldihydrolipoyllysine + CO2 (R03425, EC 1.4.4.2). Catalysed by glycine cleavage system P protein (glycine dehydrogenase): gcvP (HFZ77_07615).
2) [Protein]-S8-aminomethyldihydrolipoyllysine + Tetrahydrofolate <=> Dihydrolipoylprotein + 5,10-Methylenetetrahydrofolate + Ammonia (R04125, EC 2.1.2.10). Catalysed by glycine cleavage system T protein (aminomethyltransferase): gcvT (HFZ77_07625).
3) Dihydrolipoylprotein => Lipoylprotein. Dihydrolipoylprotein + NAD+ <=> Lipoylprotein + NADH + H+ (R03815, EC 1.8.1.4). Catalysed by dihydrolipoyl dehydrogenase: lpdA (HFZ77_02900), HFZ77_08470.
4) From the substrate of step 2: Glycine + Tetrahydrofolate => Ammonia + 5,10-Methylenetetrahydrofolate. Glycine + Tetrahydrofolate + NAD+ <=> 5,10-Methylenetetrahydrofolate + Ammonia + CO2 + NADH + H+ (R01221, EC 1.4.1.27). Catalysed by glycine cleavage system P protein (glycine dehydrogenase): gcvP; dihydrolipoyl dehydrogenase: lpdA, HFZ77_08470; glycine cleavage system T protein (aminomethyltransferase): gcvT; glycine cleavage system H protein: gcvH (HFZ77_07620).

Threonine biosynthesis, aspartate => homoserine => threonine (module M00018, partly present)
1) L-Aspartate => 4-Phospho-L-aspartate. Reaction R00480 (HFZ77_04645, HFZ77_07250), as in step 1 of module M00033.
2) 4-Phospho-L-aspartate => L-Aspartate 4-semialdehyde. Reaction R02291 (HFZ77_09700), as in step 2 of module M00033.
3) L-Aspartate 4-semialdehyde <=> L-Homoserine. L-Homoserine + NAD+ <=> L-Aspartate 4-semialdehyde + NADH + H+ (R01773, EC 1.1.1.3). Catalysed by homoserine dehydrogenase: HFZ77_06355. Alternatively: L-Homoserine + NADP+ <=> L-Aspartate 4-semialdehyde + NADPH + H+ (R01775, EC 1.1.1.3). Catalysed by homoserine dehydrogenase: HFZ77_06355.
4) L-Homoserine => O-Phospho-L-homoserine. Reaction R01771. No gene is listed for this step.
5) O-Phospho-L-homoserine => L-Threonine. O-Phospho-L-homoserine + H2O <=> L-Threonine + Orthophosphate (R01466, EC 4.2.3.1). Catalysed by threonine synthase: HFZ77_07300.

Betaine degradation, bacteria, betaine => pyruvate (module M00975, partly present)
1) Betaine => N,N-Dimethylglycine. Reaction R13016. No gene is listed for this step.
2) N,N-Dimethylglycine => Sarcosine. N,N-Dimethylglycine + Tetrahydrofolate + Electron-transferring flavoprotein <=> Sarcosine + 5,10-Methylenetetrahydrofolate + Reduced electron-transferring flavoprotein (R01565, EC 1.5.8.4). Catalysed by dimethylglycine dehydrogenase: HFZ77_01210.
3) Sarcosine => Glycine. Sarcosine + H2O + Oxygen <=> Glycine + Formaldehyde + Hydrogen peroxide (R00610, EC 1.5.3.1). Catalysed by sarcosine oxidase, subunit alpha: HFZ77_01355; sarcosine oxidase, subunit beta: HFZ77_01345; sarcosine oxidase, subunit delta: HFZ77_01350; sarcosine oxidase, subunit gamma: HFZ77_01360. Alternatively: Sarcosine + Tetrahydrofolate + Oxygen <=> Glycine + 5,10-Methylenetetrahydrofolate + Hydrogen peroxide (R12967, EC 1.5.3.24). Catalysed by sarcosine oxidase, subunit alpha: HFZ77_01355; sarcosine oxidase, subunit beta: HFZ77_01345; sarcosine oxidase, subunit delta: HFZ77_01350; sarcosine oxidase, subunit gamma: HFZ77_01360.
4) Glycine <=> L-Serine. 5,10-Methylenetetrahydrofolate + Glycine + H2O <=> Tetrahydrofolate + L-Serine (R00945, EC 2.1.2.1). Catalysed by glycine hydroxymethyltransferase: HFZ77_06740, HFZ77_08355.
5) L-Serine => Pyruvate. L-Serine <=> Pyruvate + Ammonia (R00220, EC 4.3.1.17, 4.3.1.19). Catalysed by L-serine dehydratase: HFZ77_05630; threonine dehydratase: HFZ77_08070, ilvA (HFZ77_11625).

Ectoine degradation, ectoine => aspartate (module M00919, partly present)
1) Ectoine => N(alpha)-Acetyl-L-2,4-diaminobutyrate. Ectoine + H2O <=> N(alpha)-Acetyl-L-2,4-diaminobutyrate (R09800, EC 3.5.4.44). Catalysed by ectoine hydrolase: HFZ77_11085.
2) N(alpha)-Acetyl-L-2,4-diaminobutyrate => L-2,4-Diaminobutanoate. Reaction R09801. No gene is listed for this step.
3) L-2,4-Diaminobutanoate => L-Aspartate 4-semialdehyde. Reaction R06977 (ectB, HFZ77_07705), as in step 3 of module M00033.
4) L-Aspartate 4-semialdehyde => L-Aspartate. L-Aspartate 4-semialdehyde + NAD+ + H2O <=> L-Aspartate + NADH + H+ (R09805, EC 1.2.1.-). Catalysed by aspartate-semialdehyde dehydrogenase: HFZ77_07710.

Further reactions
5-Hydroxyectoine <=> (2S,3S)-2-Acetamido-3-hydroxy-4-aminobutyrate. 5-Hydroxyectoine + H2O <=> (2S,3S)-2-Acetamido-3-hydroxy-4-aminobutyrate (R13638, EC 3.5.4.44). Catalysed by ectoine hydrolase: HFZ77_11085.
L-Threonine <=> Glycine. L-Threonine <=> Glycine + Acetaldehyde (R00751, EC 4.1.2.48). Catalysed by threonine aldolase: HFZ77_13215.
Glycine <=> Glyoxylate. Glycine + 2-Oxoglutarate <=> Glyoxylate + L-Glutamate (R00372, EC 2.6.1.44). Catalysed by alanine-glyoxylate transaminase / serine-glyoxylate transaminase / serine-pyruvate transaminase: HFZ77_17980.
Creatine => Sarcosine. Creatine + H2O <=> Sarcosine + Urea (R01566, EC 3.5.3.3). Catalysed by creatinase: HFZ77_15505.
Glycine => 5-Aminolevulinate. Succinyl-CoA + Glycine <=> 5-Aminolevulinate + CoA + CO2 (R00830, EC 2.3.1.37). Catalysed by 5-aminolevulinate synthase: hemA (HFZ77_03970).
Glycine <=> L-Allothreonine. L-Allothreonine <=> Glycine + Acetaldehyde (R06171, EC 4.1.2.48). Catalysed by threonine aldolase: HFZ77_13215.
L-Threonine => 2-Oxobutanoate. L-Threonine <=> 2-Oxobutanoate + Ammonia (R00996, EC 4.3.1.19). Catalysed by threonine dehydratase: HFZ77_08070, ilvA.
L-Serine <=> Hydroxypyruvate. L-Serine + Pyruvate <=> Hydroxypyruvate + L-Alanine (R00585, EC 2.6.1.51). Catalysed by alanine-glyoxylate transaminase / serine-glyoxylate transaminase / serine-pyruvate transaminase: HFZ77_17980.
L-Serine <=> Glycine. L-Serine + Glyoxylate <=> Hydroxypyruvate + Glycine (R00588, EC 2.6.1.45). Catalysed by alanine-glyoxylate transaminase / serine-glyoxylate transaminase / serine-pyruvate transaminase: HFZ77_17980.
L-Serine => L-Tryptophan. L-Serine + Indoleglycerol phosphate <=> L-Tryptophan + D-Glyceraldehyde 3-phosphate + H2O (R02722, EC 4.2.1.20). Catalysed by tryptophan synthase alpha chain: HFZ77_15200; tryptophan synthase beta chain: trpB (HFZ77_15145).
D-Glycerate <=> Hydroxypyruvate. D-Glycerate + NAD+ <=> Hydroxypyruvate + NADH + H+ (R01388, EC 1.1.1.81). Catalysed by glyoxylate/hydroxypyruvate reductase: HFZ77_08160, HFZ77_08540.
D-Glycerate <=> Hydroxypyruvate. D-Glycerate + NADP+ <=> Hydroxypyruvate + NADPH + H+ (R01392, EC 1.1.1.79, 1.1.1.81). Catalysed by glyoxylate/hydroxypyruvate reductase: HFZ77_08160, HFZ77_08540.
D-Glycerate => 2-Phospho-D-glycerate. D-Glycerate + ATP <=> 2-Phospho-D-glycerate + ADP (R08572, EC 2.7.1.165). Catalysed by glycerate 2-kinase: HFZ77_09970.
2-Phospho-D-glycerate <=> 3-Phospho-D-glycerate (R01518, EC 5.4.2.11, 5.4.2.12). Catalysed by 2,3-bisphosphoglycerate-dependent phosphoglycerate mutase: HFZ77_12225; 2,3-bisphosphoglycerate-independent phosphoglycerate mutase: HFZ77_12370.

Modules complete in this genome
Serine biosynthesis, glycerate-3P => serine (M00020)
Ectoine biosynthesis, aspartate => ectoine (M00033)
Betaine biosynthesis, choline => betaine (M00555)
Glycine cleavage system (M00621)
